Organism: Pseudobythopirellula maris. Proteins placed by automatic annotation (unreviewed entries).

Sub-pathway: L-serine from 3-phospho-D-glycerate
Step 1 of 3: phosphoglycerate dehydrogenase (EC 1.1.1.95); 2-oxoglutarate reductase (EC 1.1.1.399). Genes: serA (Mal64_39190, A0A5C5ZFE7)
  (2R)-3-phosphoglycerate + NAD(+) = 3-phosphooxypyruvate + NADH + H(+) [RHEA:12641]
  (R)-2-hydroxyglutarate + NAD(+) = 2-oxoglutarate + NADH + H(+) [RHEA:49612]
Step 2 of 3: phosphoserine transaminase (EC 2.6.1.52). Genes: serC (Mal64_39180, A0A5C5ZGA8)
  O-phospho-L-serine + 2-oxoglutarate = 3-phosphooxypyruvate + L-glutamate [RHEA:14329]
  4-(phosphooxy)-L-threonine + 2-oxoglutarate = (R)-3-hydroxy-2-oxo-4-phosphooxybutanoate + L-glutamate [RHEA:16573]

Pathway: L-serine biosynthesis (amino-acid biosynthesis) in Pseudobythopirellula maris.
